Lipid metabolism > fatty acid biosynthesis > acetyl-CoA generation
Aegilops tauschii, MapMan bin assignment (PLAZA 5.0)

Identifier: 5.1.2
Parent bin: Lipid metabolism > fatty acid biosynthesis
Child terms with annotated genes: Lipid metabolism > fatty acid biosynthesis > acetyl-CoA generation > plastidial pyruvate kinase (4); Lipid metabolism > fatty acid biosynthesis > acetyl-CoA generation > plastidial pyruvate dehydrogenase complex (7); Lipid metabolism > fatty acid biosynthesis > acetyl-CoA generation > plastidial acetyl-CoA synthetase (2); Lipid metabolism > fatty acid biosynthesis > acetyl-CoA generation > malonyl-CoA decarboxylase (1)

Lipid metabolism > fatty acid biosynthesis > acetyl-CoA generation > plastidial pyruvate kinase (4):
- AET1Gv20538400
- AET2Gv20514900
- AET3Gv20583900
- AET4Gv20031700

Lipid metabolism > fatty acid biosynthesis > acetyl-CoA generation > plastidial pyruvate dehydrogenase complex (7):
AET1Gv20263900, AET5Gv20321100, AET5Gv20875500, AET2Gv20020000, AET5Gv20100200, AET5Gv20505300, AET5Gv21104900

Lipid metabolism > fatty acid biosynthesis > acetyl-CoA generation > plastidial acetyl-CoA synthetase (2):
- AET6Gv20954000
- AET2Gv20660000

Lipid metabolism > fatty acid biosynthesis > acetyl-CoA generation > malonyl-CoA decarboxylase (1):
- AET5Gv20494600
